MapMan bin: Protein biosynthesis > ribosome biogenesis > large ribosomal subunit (LSU) > LSU proteome > component RPL10
Species: Prasinoderma coloniale
Database: MapMan bin assignment (PLAZA 5.0)
Identifier: 17.1.2.1.9
Parent bin: Protein biosynthesis > ribosome biogenesis > large ribosomal subunit (LSU) > LSU proteome

Genes assigned to this bin (1):
- PRCOL_00005010
